EMBL GEMs Roseovarius lutimaris DSM 28463: Polyprenyl Metabolism
Organism: Roseovarius lutimaris DSM 28463
3 reactions and 2 genes.
The model file names no subsystems; reactions are grouped by the subsystem or pathway that their identifiers have in BiGG, VMH, KEGG or MetaCyc, so a group may be only a fragment of its pathway.

reaction | equation | compartment | EC | gene rule | PMID
DPPS: Decaprenyl synthase | Farnesyl diphosphate + 7 Isopentenyl diphosphate -> 7 Diphosphate + All trans Decaprenyl diphosphate | cytosol | 2.5.1.91 | WP_092838242.1 | -
UDPDPS: Undecaprenyl-diphosphate synthase | Isopentenyl diphosphate + All trans Decaprenyl diphosphate -> Diphosphate + Undecaprenyl diphosphate | cytosol | - | WP_092838242.1 | -
MECDPDH: 2C-methyl-D-erythritol 2,4 cyclodiphosphate dehydratase | 2-C-methyl-D-erythritol 2,4-cyclodiphosphate + H+ -> 1-hydroxy-2-methyl-2-(E)-butenyl 4-diphosphate + H2O | cytosol | - | WP_092838209.1 | -

Genes: WP_092838242.1, WP_092838209.1